Inositol phosphate metabolism - Streptococcus pyogenes MGAS5005 (serotype M1)
KEGG pathway spz00562
Organism: Streptococcus pyogenes MGAS5005 (serotype M1) (Prokaryotes > Bacteria > Bacilli > Streptococcus)
Projected from a reference pathway through KEGG orthologs, so not all of it need apply to this organism.
Class: Metabolism > Carbohydrate metabolism

Reactions:
* 1D-myo-Inositol 3-phosphate => myo-Inositol. 1D-myo-Inositol 3-phosphate + H2O <=> myo-Inositol + Orthophosphate (R01187, EC 3.1.3.25). Catalysed by myo-inositol-1(or 4)-monophosphatase: M5005_Spy0957.
* Inositol 1-phosphate => myo-Inositol. Inositol 1-phosphate + H2O <=> myo-Inositol + Orthophosphate (R01185, EC 3.1.3.25). Catalysed by myo-inositol-1(or 4)-monophosphatase: M5005_Spy0957.
* Glycerone phosphate => D-Glyceraldehyde 3-phosphate. D-Glyceraldehyde 3-phosphate <=> Glycerone phosphate (R01015, EC 5.3.1.1). Catalysed by triosephosphate isomerase (TIM): tpi (M5005_Spy0509).
* myo-Inositol 4-phosphate => myo-Inositol. myo-Inositol 4-phosphate + H2O <=> myo-Inositol + Orthophosphate (R01186, EC 3.1.3.25). Catalysed by myo-inositol-1(or 4)-monophosphatase: M5005_Spy0957.
* scyllo-Inositol <=> 2,4,6/3,5-Pentahydroxycyclohexanone. scyllo-Inositol + NADP+ <=> 2,4,6/3,5-Pentahydroxycyclohexanone + NADPH + H+ (R09954, EC 1.1.1.-). Catalysed by scyllo-inositol 2-dehydrogenase (NADP+): M5005_Spy0360.

Compounds on the reference map, across all species:
Acetyl-CoA; D-Glucose 6-phosphate; Glycerone phosphate; D-Glyceraldehyde 3-phosphate; myo-Inositol; D-Glucuronate; 3-Oxopropanoate; D-Tagaturonate; 1,2-Diacyl-sn-glycerol; 2,4,6/3,5-Pentahydroxycyclohexanone; Inositol 1-phosphate; 1-Phosphatidyl-D-myo-inositol; Phytic acid; 1D-myo-Inositol 1,4-bisphosphate; 1D-myo-Inositol 1,3,4-trisphosphate; D-myo-Inositol 1,4,5-trisphosphate; 1D-myo-Inositol 1,3,4,5-tetrakisphosphate; 1-Phosphatidyl-1D-myo-inositol 4-phosphate; 1D-myo-Inositol 1,3,4,5,6-pentakisphosphate; myo-Inositol 4-phosphate; D-Bornesitol; L-Bornesitol; 1D-myo-Inositol 3-phosphate; D-myo-Inositol 1,3-bisphosphate; D-myo-Inositol 3,4-bisphosphate; 3D-3,5/4-Trihydroxycyclohexane-1,2-dione; 1D-myo-Inositol 1,3,4,6-tetrakisphosphate; 1D-myo-Inositol 3,4,5,6-tetrakisphosphate; 1-Phosphatidyl-1D-myo-inositol 3-phosphate; D-myo-Inositol 1,2,4,5,6-pentakisphosphate; Inositol 1,2,3,5,6-pentakisphosphate; 1-Phosphatidyl-D-myo-inositol 4,5-bisphosphate; Phosphatidylinositol-3,4,5-trisphosphate; scyllo-Inositol; 2-Deoxy-5-keto-D-gluconic acid; 2-Deoxy-5-keto-D-gluconic acid 6-phosphate; 1-Phosphatidyl-1D-myo-inositol 3,4-bisphosphate; 1D-myo-Inositol 1,4,5,6-tetrakisphosphate; 1-Phosphatidyl-1D-myo-inositol 3,5-bisphosphate; 1-Phosphatidyl-1D-myo-inositol 5-phosphate; 5-Deoxy-D-glucuronate; CDP-1L-myo-inositol; Bis(1L-myo-inositol)-3,1'-phosphate 1-phosphate; 1D-chiro-Inositol; 1-Keto-D-chiro-inositol; 3-Dehydro-scyllo-inosose; 5-Dehydro-L-gluconate

Related pathways:
* Glycolysis / Gluconeogenesis; Citrate cycle (TCA cycle); Pentose and glucuronate interconversions; Glycerophospholipid metabolism
